Organism: Vibrio sinaloensis DSM 21326. Proteins placed by automatic annotation (unreviewed entries).

Member: pyruvate, water dikinase (EC 2.7.9.2). Genes: VISI1226_06633 (E8M4D9)
  pyruvate + ATP + H2O = phosphoenolpyruvate + AMP + phosphate + 2 H(+) [RHEA:11364]
Member: glucose-6-phosphate isomerase (EC 5.3.1.9). Genes: pgi (VISI1226_19254, E8M2C9)
  alpha-D-glucose 6-phosphate = beta-D-fructose 6-phosphate [RHEA:11816]
Member: triose-phosphate isomerase (EC 5.3.1.1). Genes: tpiA (VISI1226_06403, E8M493), tpiA (VISI1226_10499, E8M854)
  D-glyceraldehyde 3-phosphate = dihydroxyacetone phosphate [RHEA:18585]
Member: phosphoenolpyruvate carboxykinase (ATP) (EC 4.1.1.49). Genes: pckA (VISI1226_16418, E8M4Z0)
  oxaloacetate + ATP = phosphoenolpyruvate + ADP + CO2 [RHEA:18617]

Pathway: gluconeogenesis (carbohydrate biosynthesis) in Vibrio sinaloensis DSM 21326.
